Organism: Erigeron canadensis
Source: MapMan bin assignment (PLAZA 5.0)

Genes assigned to this bin (1):
- ECA248G2906

MapMan bin: RNA processing > organelle machinery > pre-mRNA splicing > mitochondrial RNA splicing > group-II intron splicing > splicing factor (MISF68)
Identifier: 16.11.4.2.1.11
Parent bin: RNA processing > organelle machinery > pre-mRNA splicing > mitochondrial RNA splicing > group-II intron splicing
